One subsystem of AGORA2 Bradyrhizobium japonicum WSM2793, a genome-scale metabolic model of Bradyrhizobium japonicum WSM2793, version 2.01: 23 reactions and 30 genes.

- chorismate + L-glutamine → 4-amino-4-deoxychorismate + L-glutamate in the cytosol. 4-amino-4-deoxychorismate synthase (EC 2.6.1.85), encoded by 1038866.3.1226_22.peg or 1038866.3.2590_22.peg or 1038866.3.2591_21.peg.
- ATP + Dihydropteroate + L-glutamate → ADP + 7,8-Dihydrofolate + H+ + phosphate in the cytosol. dihydrofolate synthase (EC 6.3.2.12), encoded by 1038866.3.5278_11_19.peg.
- 7,8-Dihydrofolate + NADP+ ⇌ Folate + NADPH in the cytosol. dihydrofolate reductase (EC 1.5.1.3), encoded by A3AS_RS0121945.
- 7,8-Dihydrofolate + H+ + NADPH ⇌ NADP+ + 5,6,7,8-Tetrahydrofolate in the cytosol. Dihydrofolate Reductase (EC 1.5.1.3), encoded by 1038866.3.1813_14.peg or 1038866.3.2200_12.peg or 1038866.3.7304_14.peg.
- ATP + L-glutamate + 5,6,7,8-Tetrahydrofolate → ADP + H+ + phosphate + Tetrahydrofolyl-[Glu](2) in the cytosol. TetrahydrofolateL-glutamate gamma-ligase (ADP-forming) (EC 6.3.2.17), encoded by 1038866.3.5278_11_19.peg.
- 10-Formyltetrahydrofolate + ATP + 4 L-glutamate → 10-formyltetrahydrofolate-[Glu](5) + ADP + 3 H2O + H+ + phosphate in the cytosol. Folylpolyglutamate Synthetase (10Fthf) (EC 6.3.2.17), encoded by (A3AS_RS0142130 or A3AS_RS0142135) and (A3AS_RS0142135 or A3AS_RS0142130).
- 7,8-dihydroneopterin 3-triphosphate(4-) + 3 H2O → Dihydroneopterin + 2 H+ + 3 phosphate in the cytosol. alkaline phosphatase (Dihydroneopterin) (EC 3.1.3.1), encoded by A3AS_RS0117855 or A3AS_RS0109260 or A3AS_RS0139275 or A3AS_RS0102015 or A3AS_RS0102025 or A3AS_RS0101410.
- Dihydroneopterin → 2-Amino-4-hydroxy-6-hydroxymethyl-7,8-dihydropteridine + glycolaldehyde in the cytosol. dihydroneopterin aldolase (EC 4.1.2.25), encoded by 1038866.3.8108_7.peg.
- 2-Amino-4-hydroxy-6-hydroxymethyl-7,8-dihydropteridine + 4-Aminobenzoate → Dihydropteroate + H2O in the cytosol. dihydropteroate synthase (EC 2.5.1.15), encoded by A3AS_RS0101070.
- 2-Amino-4-hydroxy-6-hydroxymethyl-7,8-dihydropteridine + ATP → 2-Amino-4-hydroxy-6-hydroxymethyl-7,8-dihydropteridine diphosphate + AMP + H+ in the cytosol. 2-amino-4-hydroxy-6-hydroxymethyldihydropteridine diphosphokinase (EC 2.7.6.3), encoded by 1038866.3.8107.peg.
- 2-Amino-4-hydroxy-6-hydroxymethyl-7,8-dihydropteridine diphosphate + 4-Aminobenzoate → Dihydropteroate + Diphosphate in the cytosol. dihydropteroate synthase (EC 2.5.1.15), encoded by 1038866.3.8109.peg.
- meso-2,6-Diaminoheptanedioate + H2O + NADP+ ⇌ H+ + L-2-Amino-6-oxopimelate + NADPH + Ammonium in the cytosol. Meso-diaminopimelate D-dehydrogenase (EC 1.4.1.16), encoded by 1038866.3.1843.peg or 1038866.3.7643.peg.
- 7,8-dihydroneopterin 3-triphosphate(4-) + H2O → Dihydroneopterin monophosphate + H+ + Diphosphate in the cytosol. Dihydroneopterin triphosphate pyrophosphatase (EC 3.6.1.-), no gene assigned.
- Dihydroneopterin monophosphate + H2O → Dihydroneopterin + phosphate in the cytosol. Dihydroneopterin monophosphate dephosphorylase (EC 3.6.1.-), no gene assigned.
- 5-formyltetrahydrofolate(2-) + ATP → ADP + 5,10-Methenyltetrahydrofolate + phosphate in the cytosol. 5-Formethyltetrahydrofolate Cyclo-Ligase (EC 6.3.3.2), encoded by A3AS_RS0116600.
- H2O + 5,10-Methenyltetrahydrofolate ⇌ 10-Formyltetrahydrofolate + H+ in the cytosol. Methenyltetrahydrofolate Cyclohydrolase (EC 3.5.4.9), encoded by (A3AS_RS0101320 or A3AS_RS0117990) and (A3AS_RS0101320 or A3AS_RS0117990).
- 10-Formyltetrahydrofolate + H2O → Formate + H+ + 5,6,7,8-Tetrahydrofolate in the cytosol. formyltetrahydrofolate deformylase (EC 3.5.1.10), encoded by A3AS_RS0109795 or A3AS_RS0101310.
- 5,10-Methylenetetrahydrofolate + NADP+ ⇌ 5,10-Methenyltetrahydrofolate + NADPH in the cytosol. Methylenetetrahydrofolate Dehydrogenase (NADP) (EC 1.5.1.5), encoded by (A3AS_RS0101320 or A3AS_RS0117990) and (A3AS_RS0117990 or A3AS_RS0101320).
- 5-Methyltetrahydrofolate + NADP+ ⇌ 2 H+ + 5,10-Methylenetetrahydrofolate + NADPH in the cytosol. methylenetetrahydrofolate reductase NADPH2 (EC 1.5.1.20), encoded by A3AS_RS0117150.
- GTP + H2O → Formamidopyrimidine nucleoside triphosphate in the cytosol. GTP 7, 8-8, 9-Dihydrolase (EC 3.5.4.16), encoded by A3AS_RS0135155 or A3AS_RS0100685.
- Formamidopyrimidine nucleoside triphosphate + H2O → 2,5-Diaminopyrimidine nucleoside triphosphate + Formate + H+ in the cytosol. Formamidopyrimidine Nucleoside Triphosphate 7, 8-8, 9-Dihydrolase (EC 3.5.4.16), encoded by A3AS_RS0135155 or A3AS_RS0100685.
- 2,5-Diaminopyrimidine nucleoside triphosphate → 2,5-Diamino-6-(5-triphosphoryl-3,4-trihydroxy-2-oxopentyl)- amino-4-oxopyrimidine in the cytosol. GTP 7, 8-8, 9-Dihydrolase (EC 3.5.4.16), encoded by A3AS_RS0135155 or A3AS_RS0100685.
- 7,8-dihydroneopterin 3-triphosphate(4-) + H2O → 2,5-Diamino-6-(5-triphosphoryl-3,4-trihydroxy-2-oxopentyl)- amino-4-oxopyrimidine in the cytosol. 2-Amino-4-Hydroxy-6- (Erythro-1, 2, 3-Trihydroxypropyl) Dihydropteridine Triphosphate 7, 8-8, 9-Dihydrolase (EC 3.5.4.16), encoded by A3AS_RS0135155 or A3AS_RS0100685.

Genes: 1038866.3.1226_22.peg, 1038866.3.2590_22.peg, 1038866.3.2591_21.peg, A3AS_RS0117855, A3AS_RS0109260, A3AS_RS0139275, A3AS_RS0102015, A3AS_RS0102025, A3AS_RS0101410, 1038866.3.1843.peg, 1038866.3.7643.peg, A3AS_RS0121945, 1038866.3.1813_14.peg, 1038866.3.2200_12.peg, 1038866.3.7304_14.peg, 1038866.3.5278_11_19.peg, 1038866.3.8108_7.peg, A3AS_RS0101070, 1038866.3.8109.peg, A3AS_RS0142130, A3AS_RS0142135, A3AS_RS0116600, A3AS_RS0109795, A3AS_RS0101310, 1038866.3.8107.peg, A3AS_RS0117150, A3AS_RS0101320, A3AS_RS0117990, A3AS_RS0135155, A3AS_RS0100685

Subsystem: Folate metabolism